L-leucine degradation in Westerdykella ornata

Class: Amino-acid degradation. Proteins placed by automatic annotation (unreviewed entries).

Sub-pathway: (S)-3-hydroxy-3-methylglutaryl-CoA from 3-isovaleryl-CoA
Step 2 of 3: methylcrotonoyl-CoA carboxylase (EC 6.4.1.4). Genes: EI97DRAFT_392622 (A0A6A6JTN7)
  3-methylbut-2-enoyl-CoA + hydrogencarbonate + ATP = 3-methyl-(2E)-glutaconyl-CoA + ADP + phosphate + H(+) [RHEA:13589]

Not placed at a step:
Member: propionyl-CoA carboxylase (EC 6.4.1.3). Genes: EI97DRAFT_431285 (A0A6A6JQZ7)
  butanoyl-CoA + hydrogencarbonate + ATP = (2S)-ethylmalonyl-CoA + ADP + phosphate + H(+) [RHEA:59520]
  propanoyl-CoA + hydrogencarbonate + ATP = (S)-methylmalonyl-CoA + ADP + phosphate + H(+) [RHEA:23720]
